# Lipoic acid metabolism - Citrobacter freundii CFNIH1
KEGG pathway cfd00785
Organism: Citrobacter freundii CFNIH1 (Prokaryotes > Bacteria > Enterobacteria > Citrobacter)
The steps and any description are KEGG's general ones. This genome's genes are matched to them by orthology.
Class: Metabolism > Metabolism of cofactors and vitamins

## Pyruvate oxidation, pyruvate => acetyl-CoA (module M00307, complete in this genome)
1) Pyruvate + Thiamin diphosphate => 2-(alpha-Hydroxyethyl)thiamine diphosphate. Pyruvate + Thiamin diphosphate <=> 2-(alpha-Hydroxyethyl)thiamine diphosphate + CO2 (R00014, EC 1.2.4.1). Catalysed by pyruvate dehydrogenase E1 component: aceE (CFNIH1_10275).
2) 2-(alpha-Hydroxyethyl)thiamine diphosphate + Enzyme N6-(lipoyl)lysine <=> [Dihydrolipoyllysine-residue acetyltransferase] S-acetyldihydrolipoyllysine + Thiamin diphosphate (R03270, EC 1.2.4.1). Catalysed by pyruvate dehydrogenase E1 component: aceE.
3) [Dihydrolipoyllysine-residue acetyltransferase] S-acetyldihydrolipoyllysine => Acetyl-CoA + Enzyme N6-(dihydrolipoyl)lysine. Acetyl-CoA + Enzyme N6-(dihydrolipoyl)lysine <=> CoA + [Dihydrolipoyllysine-residue acetyltransferase] S-acetyldihydrolipoyllysine (R02569, EC 2.3.1.12). Catalysed by pyruvate dehydrogenase E2 component (dihydrolipoyllysine-residue acetyltransferase): aceF (CFNIH1_10280).
* Alternative to steps 1-3: Pyruvate => Acetyl-CoA. Pyruvate + CoA + NAD+ <=> Acetyl-CoA + CO2 + NADH + H+ (R00209, EC 1.2.1.104). Catalysed by pyruvate dehydrogenase E1 component: aceE; dihydrolipoyl dehydrogenase: CFNIH1_10285; pyruvate dehydrogenase E2 component (dihydrolipoyllysine-residue acetyltransferase): aceF. Alternatively: 2 Reduced ferredoxin + Acetyl-CoA + CO2 + 2 H+ <=> 2 Oxidized ferredoxin + Pyruvate + CoA (R01196, EC 1.2.7.1). Catalysed by pyruvate-ferredoxin/flavodoxin oxidoreductase: CFNIH1_18425. Alternatively: Pyruvate + CoA + Oxidized flavodoxin <=> Acetyl-CoA + CO2 + Reduced flavodoxin (R10866, EC 1.2.8.1). Catalysed by pyruvate-ferredoxin/flavodoxin oxidoreductase: CFNIH1_18425.
4) Enzyme N6-(dihydrolipoyl)lysine <=> Enzyme N6-(lipoyl)lysine. Enzyme N6-(dihydrolipoyl)lysine + NAD+ <=> Enzyme N6-(lipoyl)lysine + NADH + H+ (R07618, EC 1.8.1.4). Catalysed by dihydrolipoyl dehydrogenase: CFNIH1_10285.

## Lipoic acid biosynthesis, plants and bacteria, octanoyl-ACP => dihydrolipoyl-E2/H (module M00881, complete in this genome)
1) Octanoyl-[acp] => [Lipoyl-carrier protein E2]-N6-octanoyl-L-lysine. Octanoyl-[acp] + Lipoyl-carrier protein E2 <=> [Lipoyl-carrier protein E2]-N6-octanoyl-L-lysine + Acyl-carrier protein (R12427, EC 2.3.1.181). Catalysed by lipoyl(octanoyl) transferase: CFNIH1_13310.
2) [Lipoyl-carrier protein E2]-N6-octanoyl-L-lysine => Enzyme N6-(dihydrolipoyl)lysine. [Lipoyl-carrier protein E2]-N6-octanoyl-L-lysine + [Fe-S] cluster scaffold protein carrying a [4Fe-4S]2+ cluster + 2 S-Adenosyl-L-methionine + 2 Reduced [2Fe-2S] ferredoxin + 8 H+ <=> Enzyme N6-(dihydrolipoyl)lysine + [Fe-S] cluster scaffold protein + 2 Hydrogen sulfide + 4 Fe2+ + 2 L-Methionine + 2 5'-Deoxyadenosine + 2 Oxidized [2Fe-2S] ferredoxin (R12423, EC 2.8.1.8). Catalysed by lipoyl synthase: CFNIH1_13305.
3) From the substrate of step 1: Octanoyl-[acp] => [Glycine cleavage system H]-N6-octanoyl-L-lysine. Octanoyl-[acp] + Glycine cleavage system H <=> [Glycine cleavage system H]-N6-octanoyl-L-lysine + Acyl-carrier protein (R12428, EC 2.3.1.181). Catalysed by lipoyl(octanoyl) transferase: CFNIH1_13310.
4) [Glycine cleavage system H]-N6-octanoyl-L-lysine => Dihydrolipoylprotein. [Glycine cleavage system H]-N6-octanoyl-L-lysine + [Fe-S] cluster scaffold protein carrying a [4Fe-4S]2+ cluster + 2 S-Adenosyl-L-methionine + 2 Reduced [2Fe-2S] ferredoxin + 8 H+ <=> Dihydrolipoylprotein + [Fe-S] cluster scaffold protein + 2 Hydrogen sulfide + 4 Fe2+ + 2 L-Methionine + 2 5'-Deoxyadenosine + 2 Oxidized [2Fe-2S] ferredoxin (R12424, EC 2.8.1.8). Catalysed by lipoyl synthase: CFNIH1_13305.

## Glycine cleavage system (module M00621, complete in this genome)
1) Glycine + Lipoylprotein <=> [Protein]-S8-aminomethyldihydrolipoyllysine + CO2 (R03425, EC 1.4.4.2). Catalysed by glycine cleavage system P protein (glycine dehydrogenase): CFNIH1_01505.
2) [Protein]-S8-aminomethyldihydrolipoyllysine + Tetrahydrofolate <=> Dihydrolipoylprotein + 5,10-Methylenetetrahydrofolate + Ammonia (R04125, EC 2.1.2.10). Catalysed by glycine cleavage system T protein (aminomethyltransferase): gcvT (CFNIH1_01515).
3) Dihydrolipoylprotein <=> Lipoylprotein. Dihydrolipoylprotein + NAD+ <=> Lipoylprotein + NADH + H+ (R03815, EC 1.8.1.4). Catalysed by dihydrolipoyl dehydrogenase: CFNIH1_10285.
4) From the substrate of step 2: Glycine + Tetrahydrofolate => Ammonia + 5,10-Methylenetetrahydrofolate. Glycine + Tetrahydrofolate + NAD+ <=> 5,10-Methylenetetrahydrofolate + Ammonia + CO2 + NADH + H+ (R01221, EC 1.4.1.27). Catalysed by glycine cleavage system P protein (glycine dehydrogenase): CFNIH1_01505; dihydrolipoyl dehydrogenase: CFNIH1_10285; glycine cleavage system T protein (aminomethyltransferase): gcvT; glycine cleavage system H protein: CFNIH1_01510.

## Further reactions
* 2-Oxoglutarate + Thiamin diphosphate => 3-Carboxy-1-hydroxypropyl-ThPP. 2-Oxoglutarate + Thiamin diphosphate <=> 3-Carboxy-1-hydroxypropyl-ThPP + CO2 (R00621, EC 1.2.4.2). Catalysed by 2-oxoglutarate dehydrogenase E1 component: CFNIH1_13700.
* 3-Carboxy-1-hydroxypropyl-ThPP + Enzyme N6-(lipoyl)lysine <=> [Dihydrolipoyllysine-residue succinyltransferase] S-succinyldihydrolipoyllysine + Thiamin diphosphate (R03316, EC 1.2.4.2). Catalysed by 2-oxoglutarate dehydrogenase E1 component: CFNIH1_13700.
* [Dihydrolipoyllysine-residue succinyltransferase] S-glutaryldihydrolipoyllysine => Enzyme N6-(dihydrolipoyl)lysine + Glutaryl-CoA. Glutaryl-CoA + Enzyme N6-(dihydrolipoyl)lysine <=> CoA + [Dihydrolipoyllysine-residue succinyltransferase] S-glutaryldihydrolipoyllysine (R02571, EC 2.3.1.61). Catalysed by 2-oxoglutarate dehydrogenase E2 component (dihydrolipoamide succinyltransferase): CFNIH1_13705.
* [Dihydrolipoyllysine-residue succinyltransferase] S-succinyldihydrolipoyllysine => Succinyl-CoA + Enzyme N6-(dihydrolipoyl)lysine. Succinyl-CoA + Enzyme N6-(dihydrolipoyl)lysine <=> CoA + [Dihydrolipoyllysine-residue succinyltransferase] S-succinyldihydrolipoyllysine (R02570, EC 2.3.1.61). Catalysed by 2-oxoglutarate dehydrogenase E2 component (dihydrolipoamide succinyltransferase): CFNIH1_13705.
* (R)-Lipoate => Lipoyl-AMP. ATP + (R)-Lipoate <=> Diphosphate + Lipoyl-AMP (R07770, EC 6.3.1.20). Catalysed by lipoate---protein ligase: lplA (CFNIH1_09645).
* Octanoic acid => [Lipoyl-carrier protein E2]-N6-octanoyl-L-lysine. ATP + Octanoic acid + Lipoyl-carrier protein E2 <=> [Lipoyl-carrier protein E2]-N6-octanoyl-L-lysine + AMP + Diphosphate (R12429, EC 6.3.1.20). Catalysed by lipoate---protein ligase: lplA.
* (R)-Lipoate => Lipoylprotein. ATP + (R)-Lipoate + Glycine cleavage system H <=> Lipoylprotein + AMP + Diphosphate (R12433, EC 6.3.1.20). Catalysed by lipoate---protein ligase: lplA.
* Dihydrolipoate => Dihydrolipoyl-AMP. ATP + Dihydrolipoate <=> Dihydrolipoyl-AMP + Diphosphate (R12434). Catalysed by lipoate---protein ligase: lplA.
* (R)-Lipoate => Enzyme N6-(lipoyl)lysine. ATP + (R)-Lipoate + Lipoyl-carrier protein E2 <=> Enzyme N6-(lipoyl)lysine + AMP + Diphosphate (R12449, EC 6.3.1.20). Catalysed by lipoate---protein ligase: lplA.

## Compounds on the reference map, across all species
CO2; Ammonia; Pyruvate; Acetyl-CoA; 2-Oxoglutarate; Glycine; Thiamin diphosphate; Succinyl-CoA; Tetrahydrofolate; 3-Methyl-2-oxobutanoic acid; 5,10-Methylenetetrahydrofolate; 4-Methyl-2-oxopentanoate; 2-Oxoadipate; Glutaryl-CoA; 2-Methylpropanoyl-CoA; (S)-3-Methyl-2-oxopentanoic acid; [Protein]-S8-aminomethyldihydrolipoyllysine; Octanoyl-CoA; Lipoylprotein; Dihydrolipoate; 3-Methylbutanoyl-CoA; Dihydrolipoylprotein; 2-(alpha-Hydroxyethyl)thiamine diphosphate; 3-Carboxy-1-hydroxypropyl-ThPP; Octanoyl-[acp]; [Dihydrolipoyllysine-residue succinyltransferase] S-glutaryldihydrolipoyllysine; Octanoic acid; Enzyme N6-(lipoyl)lysine; Enzyme N6-(dihydrolipoyl)lysine; 3-Methyl-1-hydroxybutyl-ThPP; [Dihydrolipoyllysine-residue (2-methylpropanoyl)transferase] S-(3-methylbutanoyl)dihydrolipoyllysine; 2-Methyl-1-hydroxypropyl-ThPP; [Dihydrolipoyllysine-residue (2-methylpropanoyl)transferase] S-(2-methylpropanoyl)dihydrolipoyllysine; 2-Methyl-1-hydroxybutyl-ThPP; [Dihydrolipoyllysine-residue (2-methylpropanoyl)transferase] S-(2-methylbutanoyl)dihydrolipoyllysine; (S)-2-Methylbutanoyl-CoA; Lipoyl-AMP; (R)-Lipoate; [Dihydrolipoyllysine-residue succinyltransferase] S-succinyldihydrolipoyllysine; [Dihydrolipoyllysine-residue acetyltransferase] S-acetyldihydrolipoyllysine; [Glycine cleavage system H]-N6-octanoyl-L-lysine; [Lipoyl-carrier protein E2]-N6-octanoyl-L-lysine; Dihydrolipoyl-AMP; 4-Carboxy-1-hydroxybutyryl-ThPP

## Modules complete in this genome
* Glycine cleavage system (M00621)
* Pyruvate oxidation, pyruvate => acetyl-CoA (M00307)
* Lipoic acid biosynthesis, plants and bacteria, octanoyl-ACP => dihydrolipoyl-E2/H (M00881)

## Related pathways
* Citrate cycle (TCA cycle); Fatty acid biosynthesis; Glycine, serine and threonine metabolism; Valine, leucine and isoleucine degradation; Lysine degradation; Pyruvate metabolism
